One subsystem of EMBL GEMs Kurthia huakuii LAM0618, a genome-scale metabolic model of Kurthia huakuii LAM0618: 16 reactions and 18 genes.
The model file names no subsystems; reactions are grouped by the subsystem or pathway that their identifiers have in BiGG, VMH, KEGG or MetaCyc, so a group may be only a fragment of its pathway.

1. Enolase, EC 4.2.1.11
   D-Glycerate 2-phosphate <=> H2O + Phosphoenolpyruvate  (cytosol)
   Genes: WP_029501196.1

2. Pyruvate kinase, EC 2.7.1.40
   ADP + H+ + Phosphoenolpyruvate => ATP + Pyruvate  (cytosol)
   Genes: WP_029499448.1

3. Pyruvate dehydrogenase, EC 2.3.1.12
   Coenzyme A + Nicotinamide adenine dinucleotide + Pyruvate => Acetyl-CoA + CO2 + Nicotinamide adenine dinucleotide - reduced  (cytosol)
   Genes: (WP_029498109.1 and WP_029498110.1 and WP_029498111.1) or (WP_029498108.1 and WP_029498109.1 and WP_029498110.1 and WP_029498111.1)

4. Glycine-cleavage complex, EC 1.8.1.4
   Nicotinamide adenine dinucleotide + Dihydrolipolprotein => H+ + Nicotinamide adenine dinucleotide - reduced + Lipoylprotein  (cytosol)
   Genes: WP_029498111.1

5. Phosphoglycerate mutase, EC 5.4.2.12
   D-Glycerate 2-phosphate <=> 3-Phospho-D-glycerate  (cytosol)
   Genes: WP_029499576.1 or WP_029500543.1 or WP_029500629.1 or WP_029501197.1

6. Fructose-bisphosphate aldolase, EC 4.1.2.13
   D-Fructose 1,6-bisphosphate <=> Dihydroxyacetone phosphate + Glyceraldehyde 3-phosphate  (cytosol)
   Genes: WP_029497809.1

7. Triose-phosphate isomerase, EC 5.3.1.1
   Dihydroxyacetone phosphate <=> Glyceraldehyde 3-phosphate  (cytosol)
   Genes: WP_029501198.1

8. Glyceraldehyde-3-phosphate dehydrogenase, EC 1.2.1.59
   Glyceraldehyde 3-phosphate + Nicotinamide adenine dinucleotide + Phosphate <=> 3-Phospho-D-glyceroyl phosphate + H+ + Nicotinamide adenine dinucleotide - reduced  (cytosol)
   Genes: WP_029501200.1

9. Glyceraldehyde-3-phosphate dehydrogenase (NAD(P)+) (phosphorylating), EC 1.2.1.59
   3-Phospho-D-glyceroyl phosphate + H+ + Nicotinamide adenine dinucleotide phosphate - reduced => Glyceraldehyde 3-phosphate + Nicotinamide adenine dinucleotide phosphate + Phosphate  (cytosol)
   Genes: WP_029499435.1

10. Fructose-bisphosphatase, EC 3.1.3.11
   D-Fructose 1,6-bisphosphate + H2O => D-Fructose 6-phosphate + Phosphate  (cytosol)
   Genes: WP_029497812.1

11. Phosphofructokinase, EC 2.7.1.11
   ATP + D-Fructose 6-phosphate => ADP + D-Fructose 1,6-bisphosphate + H+  (cytosol)
   Genes: WP_029499449.1

12. Glucose-6-phosphate phosphatase, EC 3.1.3.9
   D-Glucose 6-phosphate + H2O => D-Glucose + Phosphate  (cytosol)
   Genes: WP_029498475.1

13. Hexokinase (D-glucose:ATP), EC 2.7.1.2
   ATP + D-Glucose => ADP + D-Glucose 6-phosphate + H+  (cytosol)

14. Glycogen phosphorylase
   Glycogen + Phosphate => D-Glucose 1-phosphate  (cytosol)

15. Glucose-1-phosphate adenylyltransferase, EC 2.7.7.27
   ATP + D-Glucose 1-phosphate + H+ => ADPglucose + Diphosphate  (cytosol)

16. Glycogen synthase (ADPGlc), EC 2.4.1.21
   ADPglucose => ADP + Glycogen + H+  (cytosol)
   Genes: WP_029498452.1

Genes: WP_029501196.1, WP_029497809.1, WP_029497812.1, WP_029498475.1, WP_029501200.1, WP_029499435.1, WP_029498111.1, WP_029498452.1, WP_029498109.1, WP_029498110.1, WP_029498108.1, WP_029499449.1, WP_029499576.1, WP_029500543.1, WP_029500629.1, WP_029501197.1, WP_029499448.1, WP_029501198.1

Subsystem: Glycolysis / Gluconeogenesis